oleate biosynthesis IV (anaerobic) in Roseitalea porphyridii
Subsystem of Roseitalea-porphyridii (paromita98/RECONSTRUCTION-OF-GENOME-SCALE-METABOLIC-MODEL), a genome-scale metabolic model of Roseitalea porphyridii. It holds 57 reactions and 11 genes.

1. Dodecanoyl-[acyl-carrier protein]:malonyl-CoA C-acyltransferase(decarboxylating, oxoacyl- and enoyl-reducing) (rxn05324_c0), EC 1.3.1.9
   H+ + NADH + (2E)-Dodecenoyl-[acp] -> NAD + Dodecanoyl-ACP  (cytosol)
   Genes: NZ_CP036532_1_441983_443503 or NZ_CP036532_1_682438_681659 or NZ_CP036532_1_918124_916592 or NZ_CP036532_1_989057_988296
   KEGG R04724; MetaNetX MNXR109080

2. dodecanoyl-[acyl-carrier-protein]:malonyl-[acyl-carrier-protein] C-acyltransferase (decarboxylating) (rxn05345_c0), EC 2.3.1.179, 2.3.1.41
   H+ + Dodecanoyl-ACP + Malonyl-acyl-carrierprotein- -> CO2 + 3-oxotetradecanoyl-acp + ACP  (cytosol)
   Genes: NZ_CP036532_1_1339208_1340461 or NZ_CP036532_1_139637_140842 or NZ_CP036532_1_1434014_1434982 or NZ_CP036532_1_2526525_2527781 or NZ_CP036532_1_441983_443503 or NZ_CP036532_1_683691_682477 or NZ_CP036532_1_918124_916592
   KEGG R04726; MetaNetX MNXR109082

3. (3R)-3-Hydroxytetradecanoyl-[acyl-carrier-protein]:NADP+ oxidoreductase (rxn05342_c0), EC 1.1.1.100
   NADP + HMA <-> H+ + NADPH + 3-oxotetradecanoyl-acp  (cytosol)
   Genes: NZ_CP036532_1_1338063_1338797 or NZ_CP036532_1_441983_443503 or NZ_CP036532_1_918124_916592
   KEGG R04566; MetaNetX MNXR94944

4. (3R)-3-Hydroxybutanoyl-[acyl-carrier-protein] hydro-lyase (rxn05329_c0), EC 4.2.1.59, 4.2.1.58, 4.2.1.60, 4.2.1.61
   (R)-3-Hydroxybutanoyl-[acyl-carrier protein] -> H2O + But-2-enoyl-[acyl-carrier protein]  (cytosol)
   Genes: NZ_CP036532_1_684224_683724
   KEGG R04428; MetaNetX MNXR94886

5. Butyryl-[acyl-carrier protein]:malonyl-CoA C-acyltransferase(decarboxylating, oxoacyl- and enoyl-reducing) (rxn05322_c0), EC 1.3.1.9
   H+ + NADH + But-2-enoyl-[acyl-carrier protein] -> NAD + Butyryl-ACP  (cytosol)
   Genes: NZ_CP036532_1_441983_443503 or NZ_CP036532_1_682438_681659 or NZ_CP036532_1_918124_916592 or NZ_CP036532_1_989057_988296
   KEGG R04429; MetaNetX MNXR108883

6. butyryl-[acyl-carrier protein]:malonyl-[acyl-carrier-protein] C-acyltransferase (decarboxylating) (rxn05346_c0), EC 2.3.1.179, 2.3.1.41
   H+ + Butyryl-ACP + Malonyl-acyl-carrierprotein- -> CO2 + 3-Oxohexanoyl-[acp] + ACP  (cytosol)
   Genes: NZ_CP036532_1_1339208_1340461 or NZ_CP036532_1_139637_140842 or NZ_CP036532_1_1434014_1434982 or NZ_CP036532_1_2526525_2527781 or NZ_CP036532_1_441983_443503 or NZ_CP036532_1_683691_682477 or NZ_CP036532_1_918124_916592
   KEGG R04952; MetaNetX MNXR109245

7. (3R)-3-Hydroxyhexanoyl-[acyl-carrier-protein]:NADP+ oxidoreductase (rxn05337_c0), EC 1.1.1.100
   NADP + D-3-Hydroxyhexanoyl-[acp] <-> H+ + NADPH + 3-Oxohexanoyl-[acp]  (cytosol)
   Genes: NZ_CP036532_1_1338063_1338797 or NZ_CP036532_1_441983_443503 or NZ_CP036532_1_918124_916592
   KEGG R04953; MetaNetX MNXR94952

8. 3-hydroxyacyl-[acyl-carrier-protein] dehydratase (n-C4:0) (rxn07981_c0), EC 4.2.1.59, 4.2.1.58, 4.2.1.60, 4.2.1.61
   (R)-3-Hydroxyacyl-[acyl-carrier protein] <-> H2O + But-2-enoyl-[acyl-carrier protein]  (cytosol)
   Genes: NZ_CP036532_1_684224_683724

9. (3R)-3-Hydroxybutanoyl-[acyl-carrier-protein] hydro-lyase (rxn05330_c0), EC 4.2.1.59, 4.2.1.58, 4.2.1.60, 4.2.1.61
   D-3-Hydroxyhexanoyl-[acp] <-> H2O + (2E)-Hexenoyl-[acp]  (cytosol)
   Genes: NZ_CP036532_1_441983_443503 or NZ_CP036532_1_684224_683724 or NZ_CP036532_1_918124_916592
   KEGG R04954; MetaNetX MNXR94887

10. Hexanoyl-[acyl-carrier protein]:malonyl-CoA C-acyltransferase(decarboxylating, oxoacyl- and enoyl-reducing) (rxn05326_c0), EC 1.3.1.9
   H+ + NADH + (2E)-Hexenoyl-[acp] -> NAD + Hexanoyl-ACP  (cytosol)
   Genes: NZ_CP036532_1_441983_443503 or NZ_CP036532_1_682438_681659 or NZ_CP036532_1_918124_916592 or NZ_CP036532_1_989057_988296
   KEGG R04955; MetaNetX MNXR109246

11. hexanoyl-[acyl-carrier protein]:malonyl-[acyl-carrier-protein] C-acyltransferase (decarboxylating) (rxn05350_c0), EC 2.3.1.179, 2.3.1.41
   H+ + Hexanoyl-ACP + Malonyl-acyl-carrierprotein- -> CO2 + 3-oxooctanoyl-acp + ACP  (cytosol)
   Genes: NZ_CP036532_1_1339208_1340461 or NZ_CP036532_1_139637_140842 or NZ_CP036532_1_1434014_1434982 or NZ_CP036532_1_2526525_2527781 or NZ_CP036532_1_441983_443503 or NZ_CP036532_1_683691_682477 or NZ_CP036532_1_918124_916592
   KEGG R04957; MetaNetX MNXR109248

12. (3R)-3-Hydroxyoctanoyl-[acyl-carrier-protein]:NADP+ oxidoreductase (rxn05341_c0), EC 1.1.1.100
   NADP + (R)-3-Hydroxyoctanoyl-[acyl-carrier protein] <-> H+ + NADPH + 3-oxooctanoyl-acp  (cytosol)
   Genes: NZ_CP036532_1_1338063_1338797 or NZ_CP036532_1_441983_443503 or NZ_CP036532_1_918124_916592
   KEGG R04536; MetaNetX MNXR94953

13. (3R)-3-Hydroxypalmitoyl-[acyl-carrier-protein] hydro-lyase (rxn05332_c0), EC 4.2.1.59, 4.2.1.58, 4.2.1.60, 4.2.1.61
   R-3-hydroxypalmitoyl-acyl-carrierprotein- <-> H2O + (2E)-Hexadecenoyl-[acp]  (cytosol)
   Genes: NZ_CP036532_1_441983_443503 or NZ_CP036532_1_684224_683724 or NZ_CP036532_1_918124_916592
   KEGG R04544; MetaNetX MNXR94881

14. Hexadecanoyl-[acyl-carrier protein]:malonyl-CoA C-acyltransferase(decarboxylating, oxoacyl- and enoyl-reducing) (rxn05328_c0), EC 1.3.1.9
   H+ + NADH + (2E)-Hexadecenoyl-[acp] -> NAD + hexadecanoyl-acp  (cytosol)
   Genes: NZ_CP036532_1_441983_443503 or NZ_CP036532_1_682438_681659 or NZ_CP036532_1_918124_916592 or NZ_CP036532_1_989057_988296
   KEGG R04969; MetaNetX MNXR109258

15. trans hexadecenoyl-[acp] reductase (rxn08392_c0), EC 1.3.1.9
   H+ + NADH + (2E)-Hexadecenoyl-[acp] -> NAD + Palmitoyl-ACP  (cytosol)
   Genes: NZ_CP036532_1_682438_681659 or NZ_CP036532_1_989057_988296

16. 3-oxoacyl-[acyl-carrier-protein] synthase (n-C18:0) (rxn08001_c0), EC 2.3.1.179, 2.3.1.41
   H+ + Malonyl-acyl-carrierprotein- + Palmitoyl-ACP -> CO2 + ACP + 3-Oxooctadecanoyl-[acyl-carrier protein]  (cytosol)
   Genes: NZ_CP036532_1_1339208_1340461 or NZ_CP036532_1_139637_140842 or NZ_CP036532_1_2526525_2527781 or NZ_CP036532_1_683691_682477

17. 3-oxoacyl-[acyl-carrier-protein] reductase (n-C18:0) (rxn07992_c0), EC 1.1.1.100
   H+ + NADPH + 3-Oxooctadecanoyl-[acyl-carrier protein] <-> NADP + R-3-Hydroxyoctadecanoyl-acyl-carrierprotein-  (cytosol)
   Genes: NZ_CP036532_1_1338063_1338797

18. 3-hydroxyacyl-[acyl-carrier-protein] dehydratase (n-C18:0) (rxn07979_c0), EC 4.2.1.59, 4.2.1.58, 4.2.1.60, 4.2.1.61
   R-3-Hydroxyoctadecanoyl-acyl-carrierprotein- -> H2O + trans-octadec-2-enoyl-[acyl-carrier protein]  (cytosol)
   Genes: NZ_CP036532_1_684224_683724
   KEGG R07764; MetaNetX MNXR94883

19. (3R)-3-Hydroxybutanoyl-[acyl-carrier-protein] hydro-lyase (rxn05334_c0), EC 4.2.1.59, 4.2.1.58, 4.2.1.60, 4.2.1.61
   (R)-3-Hydroxyoctanoyl-[acyl-carrier protein] -> H2O + (2E)-Octenoyl-[acp]  (cytosol)
   Genes: NZ_CP036532_1_441983_443503 or NZ_CP036532_1_684224_683724 or NZ_CP036532_1_918124_916592
   KEGG R04537; MetaNetX MNXR94888

20. Octanoyl-[acyl-carrier protein]:malonyl-CoA C-acyltransferase(decarboxylating, oxoacyl- and enoyl-reducing) (rxn05325_c0), EC 1.3.1.9
   H+ + NADH + (2E)-Octenoyl-[acp] -> NAD + Octanoyl-ACP  (cytosol)
   Genes: NZ_CP036532_1_441983_443503 or NZ_CP036532_1_682438_681659 or NZ_CP036532_1_918124_916592 or NZ_CP036532_1_989057_988296
   KEGG R04958; MetaNetX MNXR109249

21. Octanoyl-[acyl-carrier protein]:malonyl-[acyl-carrier-protein] C-acyltransferase (decarboxylating) (rxn05343_c0), EC 2.3.1.179, 2.3.1.41
   H+ + Octanoyl-ACP + Malonyl-acyl-carrierprotein- -> CO2 + 3-oxodecanoyl-acp + ACP  (cytosol)
   Genes: NZ_CP036532_1_1339208_1340461 or NZ_CP036532_1_139637_140842 or NZ_CP036532_1_1434014_1434982 or NZ_CP036532_1_2526525_2527781 or NZ_CP036532_1_441983_443503 or NZ_CP036532_1_683691_682477 or NZ_CP036532_1_918124_916592
   KEGG R04960; MetaNetX MNXR109251

22. (3R)-3-Hydroxydecanoyl-[acyl-carrier-protein]:NADP+ oxidoreductase (rxn05338_c0), EC 1.1.1.100
   H+ + NADPH + 3-oxodecanoyl-acp -> NADP + (R)-3-Hydroxydecanoyl-[acyl-carrier protein]  (cytosol)
   Genes: NZ_CP036532_1_1338063_1338797 or NZ_CP036532_1_441983_443503 or NZ_CP036532_1_918124_916592
   KEGG R04534; MetaNetX MNXR94941

23. (3R)-3-Hydroxybutanoyl-[acyl-carrier-protein] hydro-lyase (rxn05333_c0), EC 4.2.1.59, 4.2.1.58, 4.2.1.60, 4.2.1.61
   (R)-3-Hydroxydecanoyl-[acyl-carrier protein] <-> H2O + (2E)-Decenoyl-[acp]  (cytosol)
   Genes: NZ_CP036532_1_441983_443503 or NZ_CP036532_1_684224_683724 or NZ_CP036532_1_918124_916592
   KEGG R04535; MetaNetX MNXR94876

24. Decanoyl-[acyl-carrier protein]:malonyl-CoA C-acyltransferase(decarboxylating, oxoacyl- and enoyl-reducing) (rxn05327_c0), EC 1.3.1.9
   H+ + NADH + (2E)-Decenoyl-[acp] -> NAD + Decanoyl-ACP  (cytosol)
   Genes: NZ_CP036532_1_441983_443503 or NZ_CP036532_1_682438_681659 or NZ_CP036532_1_918124_916592 or NZ_CP036532_1_989057_988296
   KEGG R04961; MetaNetX MNXR109252

25. Decanoyl-[acyl-carrier protein]:malonyl-[acyl-carrier-protein] C-acyltransferase (decarboxylating) (rxn05348_c0), EC 2.3.1.179, 2.3.1.41
   H+ + Decanoyl-ACP + Malonyl-acyl-carrierprotein- -> CO2 + 3-oxododecanoyl-acp + ACP  (cytosol)
   Genes: NZ_CP036532_1_1339208_1340461 or NZ_CP036532_1_139637_140842 or NZ_CP036532_1_1434014_1434982 or NZ_CP036532_1_2526525_2527781 or NZ_CP036532_1_441983_443503 or NZ_CP036532_1_683691_682477 or NZ_CP036532_1_918124_916592
   KEGG R04963; MetaNetX MNXR109254

26. (3R)-3-Hydroxydodecanoyl-[acyl-carrier-protein]:NADP+ oxidoreductase (rxn05340_c0), EC 1.1.1.100
   NADP + D-3-Hydroxydodecanoyl-[acp] <-> H+ + NADPH + 3-oxododecanoyl-acp  (cytosol)
   Genes: NZ_CP036532_1_1338063_1338797 or NZ_CP036532_1_441983_443503 or NZ_CP036532_1_918124_916592
   KEGG R04964; MetaNetX MNXR94942

27. (3R)-3-Hydroxypalmitoyl-[acyl-carrier-protein] hydro-lyase (rxn05335_c0), EC 4.2.1.59, 4.2.1.58, 4.2.1.60, 4.2.1.61
   HMA <-> H2O + (2E)-Tetradecenoyl-[acp]  (cytosol)
   Genes: NZ_CP036532_1_441983_443503 or NZ_CP036532_1_684224_683724 or NZ_CP036532_1_918124_916592
   KEGG R04568; MetaNetX MNXR94879

28. Tetradecanoyl-[acyl-carrier protein]:malonyl-CoA C-acyltransferase(decarboxylating, oxoacyl- and enoyl-reducing) (rxn05323_c0), EC 1.3.1.9
   H+ + NADH + (2E)-Tetradecenoyl-[acp] -> NAD + Myristoyl-ACP  (cytosol)
   Genes: NZ_CP036532_1_441983_443503 or NZ_CP036532_1_682438_681659 or NZ_CP036532_1_918124_916592 or NZ_CP036532_1_989057_988296
   KEGG R04966; MetaNetX MNXR109255

29. Tetradecanoyl-[acyl-carrier protein]:malonyl-[acyl-carrier-protein] C-acyltransferase (decarboxylating) (rxn05344_c0), EC 2.3.1.179, 2.3.1.41
   H+ + Myristoyl-ACP + Malonyl-acyl-carrierprotein- -> CO2 + 3-oxohexadecanoyl-acp + ACP  (cytosol)
   Genes: NZ_CP036532_1_1339208_1340461 or NZ_CP036532_1_139637_140842 or NZ_CP036532_1_1434014_1434982 or NZ_CP036532_1_2526525_2527781 or NZ_CP036532_1_441983_443503 or NZ_CP036532_1_683691_682477 or NZ_CP036532_1_918124_916592
   KEGG R04968; MetaNetX MNXR109257

30. (3R)-3-Hydroxypalmitoyl-[acyl-carrier-protein]:NADP+ oxidoreductase (rxn05336_c0), EC 1.1.1.100
   NADP + R-3-hydroxypalmitoyl-acyl-carrierprotein- <-> H+ + NADPH + 3-oxohexadecanoyl-acp  (cytosol)
   Genes: NZ_CP036532_1_1338063_1338797 or NZ_CP036532_1_441983_443503 or NZ_CP036532_1_918124_916592
   KEGG R04543; MetaNetX MNXR94946

31. (3R)-3-Hydroxybutanoyl-[acyl-carrier protein]:NADP+ oxidoreductase (rxn05339_c0), EC 1.1.1.100
   NADP + (R)-3-Hydroxybutanoyl-[acyl-carrier protein] <-> H+ + NADPH + Acetoacetyl-ACP  (cytosol)
   Genes: NZ_CP036532_1_1338063_1338797 or NZ_CP036532_1_441983_443503 or NZ_CP036532_1_918124_916592
   KEGG R04533; MetaNetX MNXR94951

32. acyl-[acyl-carrier-protein]:NAD+ oxidoreductase (rxn05994_c0), EC 1.3.1.9
   H+ + NADH + trans-2,3-Dehydroacyl-[acyl-carrier protein] -> NAD + Acyl-[acyl-carrier protein]  (cytosol)
   Genes: NZ_CP036532_1_682438_681659 or NZ_CP036532_1_989057_988296
   KEGG R01403; MetaNetX MNXR106970

33. (3R)-3-Hydroxypalmitoyl-[acyl-carrier protein] hydro-lyase (rxn06698_c0), EC 4.2.1.59, 4.2.1.58, 4.2.1.60, 4.2.1.61
   R-3-hydroxypalmitoyl-acyl-carrierprotein- <-> H2O + 2-Hexadecenoyl-[acyl-carrier protein]  (cytosol)
   Genes: NZ_CP036532_1_684224_683724

34. rxn07579 (rxn07579_c0), EC 1.3.1.9
   H+ + NADH + (2E)-Octadecenoyl-[acp] -> NAD + Stearoyl-[acyl-carrier protein]  (cytosol)
   Genes: NZ_CP036532_1_682438_681659 or NZ_CP036532_1_989057_988296
   KEGG R07765; MetaNetX MNXR111353

35. 3-oxoacyl-[acyl-carrier-protein] synthase (n-C12:1) (rxn07997_c0), EC 2.3.1.179, 2.3.1.41
   H+ + Malonyl-acyl-carrierprotein- + cis-dec-3-enoyl-[acyl-carrier protein] -> CO2 + ACP + 3-oxo-cis-dodec-5-enoyl-[acyl-carrier protein]  (cytosol)
   Genes: NZ_CP036532_1_1339208_1340461 or NZ_CP036532_1_139637_140842 or NZ_CP036532_1_2526525_2527781 or NZ_CP036532_1_683691_682477

36. 3-oxoacyl-[acyl-carrier-protein] reductase (n-C12:1) (rxn07987_c0), EC 1.1.1.100
   H+ + NADPH + 3-oxo-cis-dodec-5-enoyl-[acyl-carrier protein] <-> NADP + (R)-3-hydroxy-cis-dodec-5-enoyl-[acyl-carrier protein]  (cytosol)
   Genes: NZ_CP036532_1_1338063_1338797

37. 3-hydroxyacyl-[acyl-carrier-protein] dehydratase (n-C12:1) (rxn07976_c0), EC 4.2.1.59, 4.2.1.58, 4.2.1.60, 4.2.1.61
   (R)-3-hydroxy-cis-dodec-5-enoyl-[acyl-carrier protein] -> H2O + trans-3-cis-5-dodecenoyl-[acyl-carrier protein]  (cytosol)
   Genes: NZ_CP036532_1_684224_683724

38. enoyl-[acyl-carrier-protein] reductase (NADH) (n-C12:1) (rxn08386_c0), EC 1.3.1.9
   H+ + NADH + trans-3-cis-5-dodecenoyl-[acyl-carrier protein] <-> NAD + cis-dodec-5-enoyl-[acyl-carrier protein]  (cytosol)
   Genes: NZ_CP036532_1_682438_681659 or NZ_CP036532_1_989057_988296

39. 3-oxoacyl-[acyl-carrier-protein] synthase (n-C14:1) (rxn07998_c0), EC 2.3.1.179, 2.3.1.41
   H+ + Malonyl-acyl-carrierprotein- + cis-dodec-5-enoyl-[acyl-carrier protein] -> CO2 + ACP + 3-oxo-cis-myristol-7-eoyl-[acyl-carrier protein]  (cytosol)
   Genes: NZ_CP036532_1_1339208_1340461 or NZ_CP036532_1_139637_140842 or NZ_CP036532_1_2526525_2527781 or NZ_CP036532_1_683691_682477

40. 3-oxoacyl-[acyl-carrier-protein] reductase (n-C14:1) (rxn07989_c0), EC 1.1.1.100
   H+ + NADPH + 3-oxo-cis-myristol-7-eoyl-[acyl-carrier protein] <-> NADP + (R)-3-hydroxy-cis-myristol-7-eoyl-[acyl-carrier protein]  (cytosol)
   Genes: NZ_CP036532_1_1338063_1338797

41. 3-hydroxyacyl-[acyl-carrier-protein] dehydratase (n-C14:1) (rxn07977_c0), EC 4.2.1.59, 4.2.1.58, 4.2.1.60, 4.2.1.61
   (R)-3-hydroxy-cis-myristol-7-eoyl-[acyl-carrier protein] -> H2O + trans-3-cis-7-myristoleoyl-[acyl-carrier protein]  (cytosol)
   Genes: NZ_CP036532_1_684224_683724

42. enoyl-[acyl-carrier-protein] reductase (NADH) (n-C14:1) (rxn08390_c0), EC 1.3.1.9
   H+ + NADH + trans-3-cis-7-myristoleoyl-[acyl-carrier protein] <-> NAD + Tetradecenoyl-ACP  (cytosol)
   Genes: NZ_CP036532_1_682438_681659 or NZ_CP036532_1_989057_988296

43. 3-oxoacyl-[acyl-carrier-protein] synthase (n-C16:1) (rxn08000_c0), EC 2.3.1.179, 2.3.1.41
   H+ + Malonyl-acyl-carrierprotein- + Tetradecenoyl-ACP -> CO2 + ACP + 3-oxo-cis-palm-9-eoyl-[acyl-carrier protein]  (cytosol)
   Genes: NZ_CP036532_1_1339208_1340461 or NZ_CP036532_1_139637_140842 or NZ_CP036532_1_2526525_2527781 or NZ_CP036532_1_683691_682477

44. 3-oxoacyl-[acyl-carrier-protein] reductase (n-C16:1) (rxn07991_c0), EC 1.1.1.100
   H+ + NADPH + 3-oxo-cis-palm-9-eoyl-[acyl-carrier protein] <-> NADP + (R)-3-hydroxy-cis-palm-9-eoyl-[acyl-carrier protein]  (cytosol)
   Genes: NZ_CP036532_1_1338063_1338797

45. 3-hydroxyacyl-[acyl-carrier-protein] dehydratase (n-C16:1) (rxn07978_c0), EC 4.2.1.59, 4.2.1.58, 4.2.1.60, 4.2.1.61
   (R)-3-hydroxy-cis-palm-9-eoyl-[acyl-carrier protein] -> H2O + trans-3-cis-9-palmitoleoyl-[acyl-carrier protein]  (cytosol)
   Genes: NZ_CP036532_1_684224_683724

46. enoyl-[acyl-carrier-protein] reductase (NADH) (n-C16:1) (rxn08394_c0), EC 1.3.1.9
   H+ + NADH + trans-3-cis-9-palmitoleoyl-[acyl-carrier protein] <-> NAD + Hexadecenoyl-ACP  (cytosol)
   Genes: NZ_CP036532_1_682438_681659 or NZ_CP036532_1_989057_988296

47. 3-oxoacyl-[acyl-carrier-protein] synthase (n-C18:1) (rxn08002_c0), EC 2.3.1.179, 2.3.1.41
   H+ + Malonyl-acyl-carrierprotein- + Hexadecenoyl-ACP -> CO2 + ACP + 3-oxo-cis-vacc-11-enoyl-[acyl-carrier protein]  (cytosol)
   Genes: NZ_CP036532_1_1339208_1340461 or NZ_CP036532_1_139637_140842 or NZ_CP036532_1_2526525_2527781 or NZ_CP036532_1_683691_682477

48. 3-oxoacyl-[acyl-carrier-protein] reductase (n-C18:1) (rxn07993_c0), EC 1.1.1.100
   H+ + NADPH + 3-oxo-cis-vacc-11-enoyl-[acyl-carrier protein] <-> NADP + (R)-3-hydroxy-cis-vacc-11-enoyl-[acyl-carrier protein]  (cytosol)
   Genes: NZ_CP036532_1_1338063_1338797

49. 3-hydroxyacyl-[acyl-carrier-protein] dehydratase (n-C18:1) (rxn07980_c0), EC 4.2.1.59, 4.2.1.58, 4.2.1.60, 4.2.1.61
   (R)-3-hydroxy-cis-vacc-11-enoyl-[acyl-carrier protein] -> H2O + trans-3-cis-11-vacceoyl-[acyl-carrier protein]  (cytosol)
   Genes: NZ_CP036532_1_684224_683724

50. enoyl-[acyl-carrier-protein] reductase (NADH) (n-C18:1) (rxn08398_c0), EC 1.3.1.9
   H+ + NADH + trans-3-cis-11-vacceoyl-[acyl-carrier protein] <-> NAD + Octadecenoyl-ACP  (cytosol)
   Genes: NZ_CP036532_1_682438_681659 or NZ_CP036532_1_989057_988296

51. b-ketoacyl synthetase (Iso-C14:0) (rxn13667_c0), EC 2.3.1.179, 2.3.1.41
   12 H+ + 8 NADPH + 4 Malonyl-acyl-carrierprotein- + Iso-C6:0 ACP -> 4 H2O + 4 CO2 + 8 NADP + 4 ACP + Iso-C14:0 ACP  (cytosol)
   Genes: NZ_CP036532_1_1339208_1340461 or NZ_CP036532_1_139637_140842 or NZ_CP036532_1_2526525_2527781 or NZ_CP036532_1_683691_682477

52. b-ketoacyl synthetase (Iso-C15:0) (rxn13668_c0), EC 2.3.1.179, 2.3.1.41
   12 H+ + 8 NADPH + 4 Malonyl-acyl-carrierprotein- + Iso-C7:0 ACP -> 4 H2O + 4 CO2 + 8 NADP + 4 ACP + iso-C15:0 ACP  (cytosol)
   Genes: NZ_CP036532_1_1339208_1340461 or NZ_CP036532_1_139637_140842 or NZ_CP036532_1_2526525_2527781 or NZ_CP036532_1_683691_682477

53. b-ketoacyl synthetase (C15:0) (rxn13669_c0), EC 2.3.1.179, 2.3.1.41
   15 H+ + 10 NADPH + 5 Malonyl-acyl-carrierprotein- + Fatty Acid (n-C5:0 ACP) -> 5 H2O + 5 CO2 + 10 NADP + 5 ACP + pentadecanoyl-ACP (n-C15:0ACP)  (cytosol)
   Genes: NZ_CP036532_1_1339208_1340461 or NZ_CP036532_1_139637_140842 or NZ_CP036532_1_2526525_2527781 or NZ_CP036532_1_683691_682477

54. b-ketoacyl synthetase (Iso-C16:0) (rxn13671_c0), EC 2.3.1.179, 2.3.1.41
   15 H+ + 10 NADPH + 5 Malonyl-acyl-carrierprotein- + Iso-C6:0 ACP -> 5 H2O + 5 CO2 + 10 NADP + 5 ACP + Iso-C16:0 ACP  (cytosol)
   Genes: NZ_CP036532_1_1339208_1340461 or NZ_CP036532_1_139637_140842 or NZ_CP036532_1_2526525_2527781 or NZ_CP036532_1_683691_682477

55. b-ketoacyl synthetase (C17:0) (rxn13673_c0), EC 2.3.1.179, 2.3.1.41
   18 H+ + 12 NADPH + 6 Malonyl-acyl-carrierprotein- + Fatty Acid (n-C5:0 ACP) -> 6 H2O + 6 CO2 + 12 NADP + 6 ACP + heptadecanoyl-ACP (n-C17:0ACP)  (cytosol)
   Genes: NZ_CP036532_1_1339208_1340461 or NZ_CP036532_1_139637_140842 or NZ_CP036532_1_2526525_2527781 or NZ_CP036532_1_683691_682477

56. MALONYL-ACPDECARBOX-RXN (rxn27984_c0), EC 2.3.1.179, 2.3.1.41
   H+ + Malonyl-acyl-carrierprotein- -> CO2 + Acetyl-ACP  (cytosol)
   Genes: NZ_CP036532_1_1339208_1340461 or NZ_CP036532_1_139637_140842 or NZ_CP036532_1_2526525_2527781 or NZ_CP036532_1_683691_682477

57. Acyl-[acyl-carrier-protein]:malonyl-[acyl-carrier-protein] C-acyltransferase (decarboxylating) (rxn05347_c0), EC 2.3.1.179, 2.3.1.41
   H+ + Malonyl-acyl-carrierprotein- + Acetyl-ACP -> CO2 + Acetoacetyl-ACP + ACP  (cytosol)
   Genes: NZ_CP036532_1_1339208_1340461 or NZ_CP036532_1_139637_140842 or NZ_CP036532_1_1434014_1434982 or NZ_CP036532_1_2526525_2527781 or NZ_CP036532_1_441983_443503 or NZ_CP036532_1_683691_682477 or NZ_CP036532_1_918124_916592
   KEGG R04355; MetaNetX MNXR100912

Genes: NZ_CP036532_1_441983_443503, NZ_CP036532_1_682438_681659, NZ_CP036532_1_918124_916592, NZ_CP036532_1_989057_988296, NZ_CP036532_1_684224_683724, NZ_CP036532_1_1338063_1338797, NZ_CP036532_1_1339208_1340461, NZ_CP036532_1_139637_140842, NZ_CP036532_1_1434014_1434982, NZ_CP036532_1_2526525_2527781, NZ_CP036532_1_683691_682477